Organism: Olea europaea
Source: MapMan bin assignment (PLAZA 5.0)

Genes assigned to this bin (1):
- Oeu050986.2

MapMan bin: Carbohydrate metabolism > starch metabolism > biosynthesis > starch synthase activities > amylose biosynthesis regulatory scaffold protein
Identifier: 3.2.2.4.7
Parent bin: Carbohydrate metabolism > starch metabolism > biosynthesis > starch synthase activities
